Pyrimidine biosynthesis in Schaalia meyeri W712

Genome GCF_001262055.1 (Actinomycetota); 4 of 10 orthologous groups present.

- PyrE, Orotate phosphoribosyltransferase (COG0461; EC 2.4.2.10): ADJ76_RS00035 (WP_050694237.1, 189 aa)
  orotidine 5'-phosphate + diphosphate = orotate + 5-phospho-alpha-D-ribose 1-diphosphate
- Adk, Adenylate kinase (COG0563; EC 2.7.4.3): ADJ76_RS00440 (WP_050694303.1, 192 aa)
  AMP + ATP = 2 ADP
- PyrH, Uridylate kinase (COG0528; EC 2.7.4.22): ADJ76_RS03715 (WP_050694847.1, 236 aa)
  UMP + ATP = UDP + ADP
- Ndk, Nucleoside diphosphate kinase (COG0105; EC 2.7.4.6): ADJ76_RS02430 (WP_050694635.1, 156 aa)
  (1) a ribonucleoside 5'-diphosphate + ATP = a ribonucleoside 5'-triphosphate + ADP. (2) a 2'-deoxyribonucleoside 5'-diphosphate + ATP = a 2'-deoxyribonucleoside 5'-triphosphate + ADP
Not found in this genome: PyrB (COG0540), PyrC (COG0418), AllB (COG0044), PyrD (COG0167), PyrF (COG0284), PyrG (COG0504)
